MapMan bin: RNA processing > RNA surveillance > exosome complex > EXO9 core complex > component MTR3/RRP41L
Species: Cenchrus purpureus
Database: MapMan bin assignment (PLAZA 5.0)
Identifier: 16.4.1.1.9
Parent bin: RNA processing > RNA surveillance > exosome complex > EXO9 core complex

Genes assigned to this bin (4):
GWHGAORA006210, GWHGAORA006228, GWHGAORA030672, GWHGAORA049665
